One subsystem of EMBL GEMs Rhodothermus marinus DSM 4252, a genome-scale metabolic model of Rhodothermus marinus DSM 4252: 6 reactions and 4 genes.
The model file names no subsystems; reactions are grouped by the subsystem or pathway that their identifiers have in BiGG, VMH, KEGG or MetaCyc, so a group may be only a fragment of its pathway.

reaction | equation | compartment | EC | gene rule | PMID
Alpha-glucuronidase, de-branching xylan | H2O + Xylan (4 backbone units, 1 glcur side chain) ⇌ D-Glucuronate + Xylotetraose | cytosol | - | WP_012843583.1 | -
Exo-xylosidase | 3 H2O + Xylotetraose ⇌ 4 D-Xylose | cytosol | - | WP_012844561.1 or WP_041806321.1 | -
Exo-xylosidase | 2 H2O + Xylotriose ⇌ 3 D-Xylose | cytosol | - | WP_012844561.1 or WP_041806321.1 | -
Exo-xylosidase | H2O + Xylobiose ⇌ 2 D-Xylose | cytosol | - | WP_012844561.1 or WP_041806321.1 | -
Xylanase (endo-acting) (extracellular) | H2O + Xylan (12 backbone units, 3 glcur side chain) → Xylan (4 backbone units, 1 glcur side chain) + Xylan (8 backbone units, 2 glcur side chain) | extracellular space | - | WP_012843573.1 | -
Xylanase (endo-acting) (extracellular) | H2O + Xylan (8 backbone units, 2 glcur side chain) → 2 Xylan (4 backbone units, 1 glcur side chain) | extracellular space | - | WP_012843573.1 | -

Genes: WP_012843583.1, WP_012843573.1, WP_012844561.1, WP_041806321.1

Subsystem: Xylan Metabolism